FAD biosynthesis in Rubripirellula amarantea

Class: Cofactor biosynthesis. Proteins placed by automatic annotation (unreviewed entries).

Sub-pathway: FAD from FMN
Step 1 of 1: FAD synthase (EC 2.7.7.2); riboflavin kinase (EC 2.7.1.26). Genes: ribF (Pla22_07390, A0A5C5WSH5)
  FMN + ATP + H(+) = FAD + diphosphate [RHEA:17237]
  riboflavin + ATP = FMN + ADP + H(+) [RHEA:14357]
